Organism: Paenibacillus sabinae T27. Proteins placed by automatic annotation (unreviewed entries).

Sub-pathway: D-glyceraldehyde 3-phosphate and glycerone phosphate from D-glucose
Step 2 of 4: glucose-6-phosphate isomerase (EC 5.3.1.9). Genes: pgi (PSAB_06215, X4ZFE9)
  alpha-D-glucose 6-phosphate = beta-D-fructose 6-phosphate [RHEA:11816]
Step 3 of 4: 6-phosphofructokinase (EC 2.7.1.11). Genes: pfkA (PSAB_09710, X4ZYY4)
  beta-D-fructose 6-phosphate + ATP = beta-D-fructose 1,6-bisphosphate + ADP + H(+) [RHEA:16109]

Sub-pathway: D-glyceraldehyde 3-phosphate from glycerone phosphate
Step 1 of 1: triose-phosphate isomerase (EC 5.3.1.1). Genes: tpiA (PSAB_00790, X4ZE69)
  D-glyceraldehyde 3-phosphate = dihydroxyacetone phosphate [RHEA:18585]

Sub-pathway: pyruvate from D-glyceraldehyde 3-phosphate
Step 2 of 5: phosphoglycerate kinase (EC 2.7.2.3). Genes: pgk (PSAB_00785, X4ZT98)
  (2R)-3-phosphoglycerate + ATP = (2R)-3-phospho-glyceroyl phosphate + ADP [RHEA:14801]
Step 3 of 5: phosphoglycerate mutase (2,3-diphosphoglycerate-dependent) (EC 5.4.2.11); phosphoglycerate mutase (2,3-diphosphoglycerate-independent) (EC 5.4.2.12). Genes: gpmI (PSAB_00795, X4Z5P4), gpmA (PSAB_19105, X5A4J2)
  (2R)-2-phosphoglycerate = (2R)-3-phosphoglycerate [RHEA:15901]
Step 4 of 5: phosphopyruvate hydratase (EC 4.2.1.11). Genes: eno (PSAB_00800, X4ZC50)
  (2R)-2-phosphoglycerate = phosphoenolpyruvate + H2O [RHEA:10164]
Step 5 of 5: pyruvate kinase (EC 2.7.1.40). Genes: PSAB_16240 (X4ZNI3), PSAB_08585 (X4ZY96)
  pyruvate + ATP = phosphoenolpyruvate + ADP + H(+) [RHEA:18157]

Pathway: glycolysis (carbohydrate degradation) in Paenibacillus sabinae T27.
